Protoheme biosynthesis in Cytobacillus horneckiae

Class: Porphyrin-containing compound metabolism. Proteins placed by automatic annotation (unreviewed entries).

Member: coproporphyrinogen III oxidase (coproporphyrin-forming) (EC 1.3.3.15). Genes: hemG (CWS20_12710, A0A2N0ZGG4)
  coproporphyrinogen III + 3 O2 = coproporphyrin III + 3 H2O2 [RHEA:43436]
Member: coproporphyrin ferrochelatase (EC 4.99.1.9). Genes: hemH (CWS20_11445, A0A2N0ZH72)
  Fe-coproporphyrin III + 2 H(+) = coproporphyrin III + Fe(2+) [RHEA:49572]
